Glutathione biosynthesis in Thinocorus orbignyianus

Class: Sulfur metabolism. Proteins placed by automatic annotation (unreviewed entries).

Sub-pathway: glutathione from L-cysteine and L-glutamate
Step 1 of 2: glutamate--cysteine ligase (EC 6.3.2.2). Genes: Gclc (THIORB_R11507, A0A7L1X8P6)
  L-cysteine + L-glutamate + ATP = gamma-L-glutamyl-L-cysteine + ADP + phosphate + H(+) [RHEA:13285]
Step 2 of 2: glutathione synthase (EC 6.3.2.3). Genes: Gss (THIORB_R08119, A0A7L1XFK5)
  gamma-L-glutamyl-L-cysteine + glycine + ATP = glutathione + ADP + phosphate + H(+) [RHEA:13557]
  gamma-L-glutamyl-(2S)-2-aminobutanoate + glycine + ATP = ophthalmate + ADP + phosphate + H(+) [RHEA:72075]

Not placed at a step:
Other members. Genes: Gclm (THIORB_R05025, A0A7L1XNL6)
